A KEGG organism pathway
Organism: Xenorhabdus doucetiae (Prokaryotes > Bacteria > Enterobacteria > Xenorhabdus)
Genes are placed on KEGG's reference pathway by orthology. The organism may not use every step.

Reactions
  Chloroacetaldehyde => Chloroacetic acid. Chloroacetaldehyde + NAD+ + H2O <=> Chloroacetic acid + NADH + H+ (R05286, EC 1.2.1.3). Catalysed by aldehyde dehydrogenase (NAD+): aldA (XDD1_3133).
  trans-3-Chloro-2-propene-1-ol => trans-3-Chloroallyl aldehyde. trans-3-Chloro-2-propene-1-ol + NAD+ <=> trans-3-Chloroallyl aldehyde + NADH + H+ (R05233, EC 1.1.1.1). Catalysed by S-(hydroxymethyl)glutathione dehydrogenase / alcohol dehydrogenase: frmA (XDD1_2291); acetaldehyde dehydrogenase / alcohol dehydrogenase: adhE (XDD1_2236); alcohol dehydrogenase: yiaY (XDD1_1520).
  trans-3-Chloroallyl aldehyde => trans-3-Chloroacrylic acid. trans-3-Chloroallyl aldehyde + H2O <=> trans-3-Chloroacrylic acid + 2 H+ (R05237, EC 1.2.1.3). Catalysed by aldehyde dehydrogenase (NAD+): aldA.
  cis-3-Chloro-2-propene-1-ol => cis-3-Chloroallyl aldehyde. cis-3-Chloro-2-propene-1-ol + NAD+ <=> cis-3-Chloroallyl aldehyde + NADH + H+ (R05234, EC 1.1.1.1). Catalysed by S-(hydroxymethyl)glutathione dehydrogenase / alcohol dehydrogenase: frmA; acetaldehyde dehydrogenase / alcohol dehydrogenase: adhE; alcohol dehydrogenase: yiaY.
  cis-3-Chloroallyl aldehyde => cis-3-Chloroacrylic acid. cis-3-Chloroallyl aldehyde + H2O <=> cis-3-Chloroacrylic acid + 2 H+ (R05238, EC 1.2.1.3). Catalysed by aldehyde dehydrogenase (NAD+): aldA.

Compounds on the reference map, across all species
CO2; Acetyl-CoA; Glyoxylate; Formate; Formaldehyde; Acetaldehyde; Glycolate; Oxalate; 3-Oxopropanoate; CO; Ethylene glycol; Acetylene; Dichloromethane; Ethylene; Ethylene oxide; trans-1,3-Dichloropropene; cis-1,3-Dichloropropene; trans-3-Chloro-2-propene-1-ol; cis-3-Chloro-2-propene-1-ol; trans-3-Chloroallyl aldehyde; trans-3-Chloroacrylic acid; cis-3-Chloroacrylic acid; 1,2-Dichloroethane; 2-Chloroethanol; Chloroacetaldehyde; Chloroacetic acid; Tetrachloroethene; Trichloroethene; trans-1,2-Dichloroethene; cis-1,2-Dichloroethene; Vinyl chloride; Trichloroethanol; TCE epoxide; Dichloroacetate; Trichloroacetate; Chloral; cis-3-Chloroallyl aldehyde; 1,1,1-Trichloroethane; 1,1-Dichloroethane; Chloroethane; Chloroethylene oxide; 2-Hydroxyethyl-CoM; 2-Chloro-2-hydroxyethyl-CoM

Name of this pathway: Chloroalkane and chloroalkene degradation - Xenorhabdus doucetiae
KEGG pathway xdo00625
Class: Metabolism > Xenobiotics biodegradation and metabolism

Related pathways
  Pyruvate metabolism; Glyoxylate and dicarboxylate metabolism; Methane metabolism
